One subsystem of AGORA2 Nigerium massiliense SIT5, a genome-scale metabolic model of Nigerium massiliense SIT5, version 2.01: 9 reactions and 13 genes.
Reactions are grouped by the subsystem they have in other AGORA2 strains.

1. Carbamoyl-Phosphate Synthase (Glutamine-Hydrolysing), EC 6.3.5.5
   2 ATP + L-glutamine + H2O + Bicarbonate -> 2 ADP + Carbamoyl phosphate + L-glutamate + 2 H+ + phosphate  (cytoplasm)
   Genes: BN1187_RS07510 and BN1187_RS07515
   Rhea 18636; KEGG R00575; MetaNetX MNXR96485

2. aspartate carbamoyltransferase, EC 2.1.3.2
   L-aspartate + Carbamoyl phosphate -> N-Carbamoyl-L-aspartate + H+ + phosphate  (cytoplasm)
   Genes: BN1187_RS10120
   Rhea 20016; KEGG R01397; MetaNetX MNXR96080

3. Dihydroorotase, EC 3.5.2.3
   (S)-dihydroorotate + H2O <-> N-Carbamoyl-L-aspartate + H+  (cytoplasm)
   Genes: BN1187_RS10125
   Rhea 24299; KEGG R01993; MetaNetX MNXR97428

4. CTP Synthase (Glutamine), EC 6.3.4.2
   ATP + L-glutamine + H2O + UTP -> ADP + CTP + L-glutamate + 2 H+ + phosphate  (cytoplasm)
   Genes: BN1187_RS09235
   Rhea 26429; KEGG R00573; MetaNetX MNXR96945

5. dihydoorotic acid dehydrogenase (quinone8), EC 1.3.5.2
   (S)-dihydroorotate + Ubiquinone-8 -> Orotate + Ubiquinol-8  (cytoplasm)
   Genes: BN1187_RS07530
   MetaNetX MNXR68704

6. Orotidine-5-phosphate pyrophosphate phosphoribosyltransferase, EC 2.4.2.10
   Orotate + 5-Phospho-alpha-D-ribose 1-diphosphate -> Orotidine 5-phosphate + Diphosphate  (cytoplasm)
   Genes: BN1187_RS02175
   MetaNetX MNXR69599

7. Orotidine-5-Phosphate Decarboxylase, EC 4.1.1.23
   H+ + Orotidine 5-phosphate -> CO2 + UMP  (cytoplasm)
   Genes: BN1187_RS07535
   Rhea 11599; KEGG R00965; MetaNetX MNXR102190

8. dihydroorotic acid (menaquinone-8), EC 1.3.5.2
   (S)-dihydroorotate + Menaquinone 8 -> Menaquinol 8 + Orotate  (cytoplasm)
   Genes: BN1187_RS07530
   MetaNetX MNXR26702

9. yUMP synthetase, EC 4.2.1.70
   alpha-D-Ribose 5-phosphate + uracil <-> H2O + Pseudouridine 5-phosphate  (cytoplasm)
   Genes: (BN1187_RS00410 and BN1187_RS01070) or (BN1187_RS11030 and BN1187_RS08355 and unknown genes and BN1187_RS09165 and unknown gene)
   MetaNetX MNXR70083

Genes: BN1187_RS10120, BN1187_RS07510, BN1187_RS07515, BN1187_RS09235, BN1187_RS07530, BN1187_RS10125, BN1187_RS07535, BN1187_RS02175, BN1187_RS00410, BN1187_RS01070, BN1187_RS11030, BN1187_RS08355, BN1187_RS09165

Subsystem: Pyrimidine synthesis